N-acetylneuraminate degradation in Hylia prasina

Class: Amino-sugar metabolism. Proteins placed by automatic annotation (unreviewed entries).

Sub-pathway: D-fructose 6-phosphate from N-acetylneuraminate
Step 4 of 5: N-acetylglucosamine-6-phosphate deacetylase (EC 3.5.1.25). Genes: Amdhd2 (HYLPRA_R03911, A0A7K5WH63)
  N-acetyl-D-glucosamine 6-phosphate + H2O = D-glucosamine 6-phosphate + acetate [RHEA:22936]
